Flp/Tad pili in Thermotomaculum hydrothermale AC55

Genome GCF_016592575.1 (Acidobacteriota); 8 of 12 orthologous groups present.

- CpaA, Flp/Tad pilus assembly peptidase CpaA/TadV (COG4960): TTHT_RS03565 (WP_201328666.1, 183 aa)
- CpaB, Flp/Tad pilus assembly protein CpaB/RcpC (COG3745): TTHT_RS03595 (WP_201328672.1, 267 aa)
- CpaC, Flp/Tad pilus assembly secretin CpaC/RcpA (COG4964): TTHT_RS03600 (WP_201328673.1, 405 aa)
- CpaF, Flp/Tad pilus assembly ATPase CpaF/TadA (COG4962): TTHT_RS03605 (WP_201328674.1, 559 aa), TTHT_RS10405 (WP_201327917.1, 477 aa)
- TadB, Flp/Tad pilus assembly platform protein TadB (COG4965): TTHT_RS03610 (WP_201328675.1, 286 aa)
- TadC, Flp/Tad pilus assembly platform protein TadC (COG2064): TTHT_RS03615 (WP_201328676.1, 307 aa)
- TadD, Flp/Tad pilus assembly pilotin TadD, contains TPR repeats (COG5010): TTHT_RS02035 (WP_201328378.1, 587 aa), TTHT_RS03400 (WP_201328636.1, 397 aa)
- TadE, Flp/Tad pilus assembly protein TadE/TadG (TadG includes C-terminal von Willebrand factor A (vWFA) domain) (COG4961): TTHT_RS03570 (WP_201328667.1, 385 aa)
Not found in this genome: CpaE (COG4963), Flp (COG3847), RcpB (COG6008), TadF (COG6007)
